# Chromatin organisation > chromatin structure > DNA bridging

Organism: Marchantia polymorpha
Source: MapMan bin assignment (PLAZA 5.0)

Chromatin organisation > chromatin structure > DNA bridging > linker histone (H1) (1):
- Mapoly0035s0095

Identifier: 12.1.2
Parent bin: Chromatin organisation > chromatin structure
Child terms with annotated genes: Chromatin organisation > chromatin structure > DNA bridging > linker histone (H1) (1)
